Lipopolysaccharide Biosynthesis / Recycling in Flavobacterium fontis DSM 25660
Subsystem of EMBL GEMs Flavobacterium fontis DSM 25660, a genome-scale metabolic model of Flavobacterium fontis DSM 25660. It holds 21 reactions and 17 genes.
The model file names no subsystems; reactions are grouped by the subsystem or pathway that their identifiers have in BiGG, VMH, KEGG or MetaCyc, so a group may be only a fragment of its pathway.

- D-Arabinose 5-phosphate + H2O + Phosphoenolpyruvate → 3-Deoxy-D-manno-octulosonate 8-phosphate + Phosphate in the cytosol. 3-deoxy -D-manno-octulosonic -acid 8-phosphate synthase (EC 2.5.1.55), encoded by WP_073365313.1.
- H2O + 3-Deoxy-D-manno-octulosonate 8-phosphate → 3-Deoxy-D-manno-2-octulosonate + Phosphate in the cytosol. 3-deoxy-manno-octulosonate-8-phosphatase (EC 3.1.3.45), encoded by WP_073365281.1.
- CTP + 3-Deoxy-D-manno-2-octulosonate → CMP-3-deoxy-D-manno-octulosonate + Diphosphate in the cytosol. 3-deoxy-manno-octulosonate cytidylyltransferase (EC 2.7.7.38), encoded by WP_073362426.1.
- CMP-3-deoxy-D-manno-octulosonate + 2,3,2'3'-Tetrakis(beta-hydroxymyristoyl)-D-glucosaminyl-1,6-beta-D-glucosamine 1,4'-bisphosphate → CMP + H+ + KDO-lipid IV(A) in the cytosol. 3-deoxy-D-manno-octulosonic acid transferase (EC 2.4.99.12), encoded by WP_073363382.1.
- CMP-3-deoxy-D-manno-octulosonate + KDO-lipid IV(A) → CMP + H+ + KDO(2)-lipid IV(A) in the cytosol. 3-deoxy-D-manno-octulosonic acid transferase (EC 2.4.99.13), encoded by WP_073363382.1.
- Dodecanoyl-ACP (n-C12:0ACP) + KDO(2)-lipid IV(A) → Acyl carrier protein + KDO(2)-lipid IV(A) with laurate in the cytosol. Endotoxin Synthesis (lauroyl transferase) (EC 2.3.1.241), encoded by WP_073364690.1.
- (R)-3-Hydroxytetradecanoyl-[acyl-carrier protein] + UDP-N-acetyl-D-glucosamine ⇌ Acyl carrier protein + UDP-3-O-(3-hydroxytetradecanoyl)-N-acetylglucosamine in the cytosol. UDP-N-acetylglucosamine acyltransferase (EC 2.3.1.129), encoded by WP_073362287.1 or WP_083544910.1 or (WP_026980165.1 and WP_073362287.1).
- H2O + UDP-3-O-(3-hydroxytetradecanoyl)-N-acetylglucosamine → Acetate + UDP-3-O-(3-hydroxytetradecanoyl)-D-glucosamine in the cytosol. UDP-3-O-acetylglucosamine deacetylase (EC 3.5.1.108), encoded by WP_073362289.1.
- (R)-3-Hydroxytetradecanoyl-[acyl-carrier protein] + UDP-3-O-(3-hydroxytetradecanoyl)-D-glucosamine → Acyl carrier protein + H+ + UDP-2,3-bis(3-hydroxytetradecanoyl)glucosamine in the cytosol. UDP-3-O-(3-hydroxymyristoyl)glucosamine acyltransferase (EC 2.3.1.191), encoded by WP_073362283.1 or WP_073362291.1.
- 2,3-Bis(3-hydroxytetradecanoyl)-beta-D-glucosaminyl 1-phosphate + UDP-2,3-bis(3-hydroxytetradecanoyl)glucosamine → H+ + Lipid A Disaccharide + UDP in the cytosol. Lipid A disaccaride synthase (EC 2.4.1.182), encoded by WP_073361578.1.
- ATP + Lipid A Disaccharide → ADP + H+ + 2,3,2'3'-Tetrakis(beta-hydroxymyristoyl)-D-glucosaminyl-1,6-beta-D-glucosamine 1,4'-bisphosphate in the cytosol. Tetraacyldisaccharide 4'kinase (EC 2.7.1.130), encoded by WP_073363624.1.
- H2O + UDP-2,3-bis(3-hydroxytetradecanoyl)glucosamine → 2 H+ + 2,3-Bis(3-hydroxytetradecanoyl)-beta-D-glucosaminyl 1-phosphate + UMP in the cytosol. UDP-sugar hydrolase (EC 3.6.1.54), encoded by WP_073361981.1.
- KDO(2)-lipid IV(A) with laurate + Myristoyl-ACP (n-C14:0ACP) → Acyl carrier protein + KDO(2)-lipid (A) in the cytosol. Endotoxin Synthesis (myristoyl transferase) (EC 2.3.1.243), no gene assigned.
- ATP [cytosol] + H2O [cytosol] + KDO(2)-lipid (A) [cytosol] → ADP [cytosol] + H+ [cytosol] + Phosphate [cytosol] + KDO(2)-lipid (A) [periplasm]. Lipid A transport via ABC system (periplasm), encoded by WP_073363256.1 or WP_073363521.1.
- KDO(2)-lipid (A) + Phosphatidylethanolamine (dihexadec-9enoyl, n-C16:1) → 1,2-Diacyl-sn-glycerol (dihexadec-9-enoyl, n-C16:1) + Phosphoethanolamine KDO(2)-lipid (A) in the periplasm. Phosphoethanolamine transferase (c-C16:1), encoded by WP_073363310.1.
- Phosphoethanolamine KDO(2)-lipid (A) [periplasm] → Phosphoethanolamine KDO(2)-lipid (A) [extracellular space]. Phosphoethanolamine lipid A transport via vector (periplasm to extracellular), no gene assigned.
- KDO(2)-lipid (A) + Phosphatidylethanolamine (dioctadec-11-enoyl, n-C18:1) → 1,2-Diacyl-sn-glycerol (dioctadec-11-enoyl, n-C18:1) + Phosphoethanolamine KDO(2)-lipid (A) in the periplasm. Phosphoethanolamine transferase (c-C16:1), encoded by WP_073363310.1.
- Cis-hexadec-9-enoyl-[acyl-carrier protein] (n-C16:1) + KDO(2)-lipid IV(A) → Acyl carrier protein + KDO(2)-lipid IV(A) with palmitoleoyl in the cytosol. Endotoxin Synthesis (palmitoleoyl ACP), no gene assigned.
- KDO(2)-lipid IV(A) with palmitoleoyl + Myristoyl-ACP (n-C14:0ACP) → Acyl carrier protein + Cold adapted KDO(2)-lipid (A) in the cytosol. Endotoxin Synthesis (myristoyl transferase), no gene assigned.
- ATP [cytosol] + H2O [cytosol] + Cold adapted KDO(2)-lipid (A) [cytosol] → ADP [cytosol] + H+ [cytosol] + Phosphate [cytosol] + Cold adapted KDO(2)-lipid (A) [periplasm]. Lipid (cold) A transport via ABC system (periplasm), encoded by WP_073363521.1.
- Cold adapted KDO(2)-lipid (A) [periplasm] → Cold adapted KDO(2)-lipid (A) [extracellular space]. Cold lipid A transport via vector (periplasm to extracellular), no gene assigned.

Genes: WP_073364690.1, WP_073362426.1, WP_073365281.1, WP_073365313.1, WP_073363256.1, WP_073363521.1, WP_073361578.1, WP_073363382.1, WP_073363310.1, WP_073363624.1, WP_073362283.1, WP_073362291.1, WP_073362287.1, WP_083544910.1, WP_026980165.1, WP_073362289.1, WP_073361981.1